Organism: Anas platyrhynchos platyrhynchos. Proteins placed by automatic annotation (unreviewed entries).

Member: sphingomyelin phosphodiesterase (EC 3.1.4.12). Genes: SMPD3 (U3IAG6)
  a sphingomyelin + H2O = phosphocholine + an N-acylsphing-4-enine + H(+) [RHEA:19253]
  an N-(acyl)-sphingosylphosphocholine + H2O = an N-acyl-sphingoid base + phosphocholine + H(+) [RHEA:45300]
  1-hexadecanoyl-sn-glycero-3-phosphocholine + H2O = 1-hexadecanoyl-sn-glycerol + phosphocholine + H(+) [RHEA:41119]
  1-O-octadecyl-sn-glycero-3-phosphocholine + H2O = 1-O-octadecyl-sn-glycerol + phosphocholine + H(+) [RHEA:39923]
  a sphingosylphosphocholine + H2O = a sphingoid base + phosphocholine + H(+) [RHEA:45296]
  N-(hexadecanoyl)-sphing-4-enine-1-phosphocholine + H2O = N-hexadecanoylsphing-4-enine + phosphocholine + H(+) [RHEA:45644]
  N-(15Z-tetracosenoyl)sphing-4-enine-1-phosphocholine + H2O = N-(15Z-tetracosenoyl)-sphing-4-enine + phosphocholine + H(+) [RHEA:45320]
  N-(tetracosanoyl)-sphing-4-enine-1-phosphocholine + H2O = N-tetracosanoyl-sphing-4-enine + phosphocholine + H(+) [RHEA:45324]
Member: ceramidase (EC 3.5.1.23). Genes: ACER1 (U3I7W1), ACER2 (U3IAY9), ACER3 (U3IQ43)
  an N-acylsphing-4-enine + H2O = sphing-4-enine + a fatty acid [RHEA:20856]
  N-(9Z-octadecenoyl)-sphing-4-enine + H2O = sphing-4-enine + (9Z)-octadecenoate [RHEA:41299]
  an N-acylsphinganine + H2O = sphinganine + a fatty acid [RHEA:33551]
Member. Genes: CERS3 (U3IGR7), CERS5 (U3IGS1), CERS6 (U3IUY8), ENSAPLG00000012475.2 (U3IYH5), CERS2 (U3J2Y4), ENSAPLG00000022757.1 (A0A493TS16)
  sphinganine + octadecanoyl-CoA = N-(octadecanoyl)-sphinganine + CoA + H(+) [RHEA:36547]
Member. Genes: UGCG (U3IWU2)
  N-(9Z-octadecenoyl)-sphing-4-enine + UDP-alpha-D-xylose = beta-D-xylosyl-(1<->1')-N-(9Z-octadecenoyl)-sphing-4-enine + UDP + H(+) [RHEA:70247]
  UDP-alpha-D-xylose + an N-acylsphing-4-enine = a beta-D-xylosyl-(1<->1')-N-acylsphing-4-enine + UDP + H(+) [RHEA:70243]
Other members. Genes: ENSAPLG00000001950.2 (U3I2A0), ENSAPLG00000014783.2 (A0A493T604)

Pathway: sphingolipid metabolism (lipid metabolism) in Anas platyrhynchos platyrhynchos.
